Organism: Setaria italica
Source: MapMan bin assignment (PLAZA 5.0)

Genes assigned to this bin (1):
- Seita.9G487600

MapMan bin: Protein biosynthesis > organelle machinery > plastidial ribosome > large ribosomal subunit proteome > component psRPL15
Identifier: 17.7.2.1.13
Parent bin: Protein biosynthesis > organelle machinery > plastidial ribosome > large ribosomal subunit proteome
